# Chromatin organisation > nucleosome remodeling > other chromatin remodeling activities > Rad5/16-like group

Organism: Setaria italica
Source: MapMan bin assignment (PLAZA 5.0)

Chromatin organisation > nucleosome remodeling > other chromatin remodeling activities > Rad5/16-like group > chromatin remodeling factor (Rad5) (6):
- Seita.1G178200
- Seita.2G297900
- Seita.2G409900
- Seita.3G197600
- Seita.7G030800
- Seita.7G248400

Chromatin organisation > nucleosome remodeling > other chromatin remodeling activities > Rad5/16-like group > chromatin remodeling factor (Rad5-like) (1):
- Seita.2G328700

Chromatin organisation > nucleosome remodeling > other chromatin remodeling activities > Rad5/16-like group > chromatin remodeling factor (Ris1) (4):
Seita.7G248400, Seita.5G339900, Seita.3G197600, Seita.2G297900

Identifier: 12.4.8.3
Parent bin: Chromatin organisation > nucleosome remodeling > other chromatin remodeling activities
Child terms with annotated genes: Chromatin organisation > nucleosome remodeling > other chromatin remodeling activities > Rad5/16-like group > chromatin remodeling factor (Rad5) (6); Chromatin organisation > nucleosome remodeling > other chromatin remodeling activities > Rad5/16-like group > chromatin remodeling factor (Rad5-like) (1); Chromatin organisation > nucleosome remodeling > other chromatin remodeling activities > Rad5/16-like group > chromatin remodeling factor (Ris1) (4)
